Oxidoreductases: acting on a sulfur group of donors (EC 1.8) in the metabolic network bigg_iCN900 of Clostridioides difficile (strain 630) (Peptoclostridium difficile)

- Glutathione oxidoreductase (GTHOr): NADP(+) + 2 glutathione <=> NADPH + H(+) + glutathione disulfide [cytoplasm]. EC 1.8.1.7
- Glycine-cleavage complex (GCCc): NAD(+) + Dihydrolipolprotein => NADH + Enzyme N6-(lipoyl)lysine [cytoplasm]. Genes: CD630_07230 and CD630_00390. EC 1.8.1.4
- L methionine S oxide reductase trdrd (METSR_S1): L-methionine S-oxide + Thioredoxin => [thioredoxin]-disulfide + L-methionine + H2O [cytoplasm]. Genes: CD630_21660. EC 1.8.4.13, 1.8.4.14
- Thioredoxin reductase (NADPH) (TRDR): [thioredoxin]-disulfide + NADPH => NADP(+) + Thioredoxin [cytoplasm]. Genes: CD630_23560 or CD630_21170 or CD630_16910. EC 1.8.1.9
- Pyruvate dehydrogenase (PDH): CoA + NAD(+) + pyruvate => acetyl-CoA + NADH + CO2 [cytoplasm]. Genes: CD630_07230 and CD630_00360 and CD630_00370. EC 1.8.1.4, 1.2.4.1
- 2-Oxogluterate dehydrogenase (AKGDH): CoA + NAD(+) + 2-oxoglutarate => succinyl-CoA + NADH + CO2 [cytoplasm]. Genes: CD630_07230 and CD630_00390. EC 1.8.1.4
